A KEGG organism pathway
Organism: Mycoplasmopsis anatis (Prokaryotes > Bacteria > Mycoplasmatota > Mycoplasmopsis)
The steps and any description are KEGG's general ones. This genome's genes are matched to them by orthology.
Only part of this genome's gene assignments is listed here.

## Reaction sequence 1 (genes listed for only part of it)
Step 1: alpha-D-Glucose => alpha-D-Glucose 6-phosphate. Reaction R01786 or R02189 or R09085.
Step 2: alpha-D-Glucose 6-phosphate <=> D-Fructose 6-phosphate (R13199, EC 5.3.1.9). Catalysed by glucose-6-phosphate isomerase: DP067_01235.
Step 3: D-Fructose 6-phosphate => D-Fructose 1,6-bisphosphate. ATP + D-Fructose 6-phosphate <=> ADP + D-Fructose 1,6-bisphosphate (R00756, EC 2.7.1.11). Catalysed by 6-phosphofructokinase 1: pfkA (DP067_01915).
Step 4: D-Fructose 1,6-bisphosphate <=> Glycerone phosphate + D-Glyceraldehyde 3-phosphate (R01068, EC 4.1.2.13). Catalysed by fructose-bisphosphate aldolase, class II: fba (DP067_03285).
Step 5: Glycerone phosphate <=> D-Glyceraldehyde 3-phosphate. Reaction R01015.
Step 6: D-Glyceraldehyde 3-phosphate <=> 3-Phospho-D-glyceroyl phosphate. D-Glyceraldehyde 3-phosphate + Orthophosphate + NAD+ <=> 3-Phospho-D-glyceroyl phosphate + NADH + H+ (R01061, EC 1.2.1.12). Catalysed by glyceraldehyde 3-phosphate dehydrogenase (phosphorylating): gap (DP067_00400).
Step 7: 3-Phospho-D-glyceroyl phosphate <=> 3-Phospho-D-glycerate. ATP + 3-Phospho-D-glycerate <=> ADP + 3-Phospho-D-glyceroyl phosphate (R01512, EC 2.7.2.3). Catalysed by phosphoglycerate kinase: pgk (DP067_00645).
Step 8: 3-Phospho-D-glycerate <=> 2-Phospho-D-glycerate. 2-Phospho-D-glycerate <=> 3-Phospho-D-glycerate (R01518, EC 5.4.2.12). Catalysed by 2,3-bisphosphoglycerate-independent phosphoglycerate mutase: DP067_02645.
Step 9: 2-Phospho-D-glycerate <=> Phosphoenolpyruvate. 2-Phospho-D-glycerate <=> Phosphoenolpyruvate + H2O (R00658, EC 4.2.1.11). Catalysed by enolase 1/2/3: DP067_02590.
Step 10: Phosphoenolpyruvate => Pyruvate. ATP + Pyruvate <=> ADP + Phosphoenolpyruvate (R00200, EC 2.7.1.40). Catalysed by pyruvate kinase: pyk (DP067_03715).

## Reaction sequence 2
Step 1: Pyruvate + Thiamin diphosphate => 2-(alpha-Hydroxyethyl)thiamine diphosphate. Pyruvate + Thiamin diphosphate <=> 2-(alpha-Hydroxyethyl)thiamine diphosphate + CO2 (R00014, EC 1.2.4.1). Catalysed by pyruvate dehydrogenase E1 component subunit alpha: pdhA (DP067_04045); pyruvate dehydrogenase E1 component subunit beta: DP067_04050.
Step 2: 2-(alpha-Hydroxyethyl)thiamine diphosphate + Enzyme N6-(lipoyl)lysine <=> [Dihydrolipoyllysine-residue acetyltransferase] S-acetyldihydrolipoyllysine + Thiamin diphosphate (R03270, EC 1.2.4.1). Catalysed by pyruvate dehydrogenase E1 component subunit alpha: pdhA; pyruvate dehydrogenase E1 component subunit beta: DP067_04050.
Step 3: [Dihydrolipoyllysine-residue acetyltransferase] S-acetyldihydrolipoyllysine <=> Acetyl-CoA + Enzyme N6-(dihydrolipoyl)lysine. Acetyl-CoA + Enzyme N6-(dihydrolipoyl)lysine <=> CoA + [Dihydrolipoyllysine-residue acetyltransferase] S-acetyldihydrolipoyllysine (R02569, EC 2.3.1.12). Catalysed by pyruvate dehydrogenase E2 component (dihydrolipoyllysine-residue acetyltransferase): DP067_04055.
* Alternative to steps 1-3: Pyruvate => Acetyl-CoA. Pyruvate + CoA + NAD+ <=> Acetyl-CoA + CO2 + NADH + H+ (R00209, EC 1.2.1.104). Catalysed by pyruvate dehydrogenase E1 component subunit alpha: pdhA; pyruvate dehydrogenase E1 component subunit beta: DP067_04050; dihydrolipoyl dehydrogenase: lpdA (DP067_04060); pyruvate dehydrogenase E2 component (dihydrolipoyllysine-residue acetyltransferase): DP067_04055.
Step 4: Enzyme N6-(dihydrolipoyl)lysine <=> Enzyme N6-(lipoyl)lysine. Enzyme N6-(dihydrolipoyl)lysine + NAD+ <=> Enzyme N6-(lipoyl)lysine + NADH + H+ (R07618, EC 1.8.1.4). Catalysed by dihydrolipoyl dehydrogenase: lpdA.

## Further reactions
* alpha-D-Glucose 6-phosphate <=> beta-D-Glucose 6-phosphate (R02739, EC 5.3.1.9). Catalysed by glucose-6-phosphate isomerase: DP067_01235.
* alpha-D-Glucose 6-phosphate <=> beta-D-Fructose 6-phosphate (R02740, EC 5.3.1.9). Catalysed by glucose-6-phosphate isomerase: DP067_01235.
* D-Glucose => alpha-D-Glucose 6-phosphate. Protein N(pi)-phospho-L-histidine + D-Glucose <=> Protein histidine + alpha-D-Glucose 6-phosphate (R02738, EC 2.7.1.199). Catalysed by maltose/glucose PTS system EIICB component: DP067_00965.
* Salicin 6-phosphate => beta-D-Glucose 6-phosphate. Salicin 6-phosphate + H2O <=> Salicyl alcohol + beta-D-Glucose 6-phosphate (R05134, EC 3.2.1.86). Catalysed by 6-phospho-beta-glucosidase: DP067_01790.
* Arbutin 6-phosphate => beta-D-Glucose 6-phosphate. Arbutin 6-phosphate + H2O <=> Hydroquinone + beta-D-Glucose 6-phosphate (R05133, EC 3.2.1.86). Catalysed by 6-phospho-beta-glucosidase: DP067_01790.

This pathway is Glycolysis / Gluconeogenesis - Mycoplasmopsis anatis.
KEGG pathway mani00010
Class: Metabolism > Carbohydrate metabolism

Glycolysis is the process of converting glucose into pyruvate and generating small amounts of ATP (energy) and NADH (reducing power). It is a central pathway that produces important precursor metabolites: six-carbon compounds of glucose-6P and fructose-6P and three-carbon compounds of glycerone-P, glyceraldehyde-3P, glycerate-3P, phosphoenolpyruvate, and pyruvate. Acetyl-CoA, another important precursor metabolite, is produced by oxidative decarboxylation of pyruvate. When the enzyme genes of this pathway are examined in completely sequenced genomes, the reaction steps of three-carbon compounds from glycerone-P to pyruvate form a conserved core module, which is found in almost all organisms and which sometimes contains operon structures in bacterial genomes. Gluconeogenesis is a synthesis pathway of glucose from noncarbohydrate precursors. It is essentially a reversal of glycolysis with minor variations of alternative paths.

## Modules complete in this genome
* Glycolysis, core module involving three-carbon compounds (M00002)
* Glycolysis (Embden-Meyerhof pathway), glucose => pyruvate (M00001)
* Pyruvate oxidation, pyruvate => acetyl-CoA (M00307)
